Vitamin B6 metabolism - Novosphingobium capsulatum
KEGG pathway ncp00750
Organism: Novosphingobium capsulatum (Prokaryotes > Bacteria > Alphaproteobacteria > Novosphingobium)
Derived from the reference map by orthology, which does not show that the pathway is active here.
Only part of this genome's gene assignments is listed here.
Class: Metabolism > Metabolism of cofactors and vitamins

Reactions:
- O-Phospho-4-hydroxy-L-threonine => 2-Amino-3-oxo-4-phosphonooxybutyrate. O-Phospho-4-hydroxy-L-threonine + NAD+ <=> 2-Amino-3-oxo-4-phosphonooxybutyrate + NADH + H+ (R05681, EC 1.1.1.262). Catalysed by 4-hydroxythreonine-4-phosphate dehydrogenase: pdxA (U0041_05850).
- 2-Amino-3-oxo-4-phosphonooxybutyrate => 3-Amino-2-oxopropyl phosphate. 2-Amino-3-oxo-4-phosphonooxybutyrate <=> 3-Amino-2-oxopropyl phosphate + CO2 (R07406, EC 1.1.1.262). Catalysed by 4-hydroxythreonine-4-phosphate dehydrogenase: pdxA.
- O-Phospho-4-hydroxy-L-threonine => 4-Hydroxy-L-threonine. O-Phospho-4-hydroxy-L-threonine + H2O <=> 4-Hydroxy-L-threonine + Orthophosphate (R05086, EC 4.2.3.1). Catalysed by threonine synthase: thrC (U0041_05150).
